L-lysine biosynthesis via DAP pathway in Epilithonimonas hominis

Class: Amino-acid biosynthesis. Proteins placed by automatic annotation (unreviewed entries).

Sub-pathway: (S)-tetrahydrodipicolinate from L-aspartate
Step 1 of 4: homoserine dehydrogenase (EC 1.1.1.3). Genes: SAMN05421793_11261 (A0A1H6J987)
  L-homoserine + NADP(+) = L-aspartate 4-semialdehyde + NADPH + H(+) [RHEA:15761]
  L-homoserine + NAD(+) = L-aspartate 4-semialdehyde + NADH + H(+) [RHEA:15757]
Step 1 of 4: aspartate kinase (EC 2.7.2.4). Genes: SAMN05421793_1018 (A0A1H6HM23)
  L-aspartate + ATP = 4-phospho-L-aspartate + ADP [RHEA:23776]
Step 1 of 4: aspartate kinase (EC 2.7.2.4); homoserine dehydrogenase (EC 1.1.1.3). Genes: SAMN05421793_12542 (A0A1H6KM25)
  L-aspartate + ATP = 4-phospho-L-aspartate + ADP [RHEA:23776]
  L-homoserine + NAD(+) = L-aspartate 4-semialdehyde + NADH + H(+) [RHEA:15757]
  L-homoserine + NADP(+) = L-aspartate 4-semialdehyde + NADPH + H(+) [RHEA:15761]
Step 2 of 4: aspartate-semialdehyde dehydrogenase (EC 1.2.1.11). Genes: asd (SAMN05421793_10321, A0A1H6HYN9)
  L-aspartate 4-semialdehyde + phosphate + NADP(+) = 4-phospho-L-aspartate + NADPH + H(+) [RHEA:24284]
Step 3 of 4: 4-hydroxy-tetrahydrodipicolinate synthase (EC 4.3.3.7). Genes: dapA (SAMN05421793_10831, A0A1H6ILT0)
  L-aspartate 4-semialdehyde + pyruvate = (2S,4S)-4-hydroxy-2,3,4,5-tetrahydrodipicolinate + H2O + H(+) [RHEA:34171]
Step 4 of 4: 4-hydroxy-tetrahydrodipicolinate reductase (EC 1.17.1.8). Genes: dapB (SAMN05421793_14016, A0A1H6LL17)
  (S)-2,3,4,5-tetrahydrodipicolinate + NAD(+) + H2O = (2S,4S)-4-hydroxy-2,3,4,5-tetrahydrodipicolinate + NADH + H(+) [RHEA:35323]
  (S)-2,3,4,5-tetrahydrodipicolinate + NADP(+) + H2O = (2S,4S)-4-hydroxy-2,3,4,5-tetrahydrodipicolinate + NADPH + H(+) [RHEA:35331]

Sub-pathway: DL-2,6-diaminopimelate from LL-2,6-diaminopimelate
Step 1 of 1: diaminopimelate epimerase (EC 5.1.1.7). Genes: dapF (SAMN05421793_10558, A0A1H6IAQ0)
  (2S,6S)-2,6-diaminopimelate = meso-2,6-diaminopimelate [RHEA:15393]

Sub-pathway: L-lysine from DL-2,6-diaminopimelate
Step 1 of 1: diaminopimelate decarboxylase (EC 4.1.1.20). Genes: lysA (SAMN05421793_1555, A0A1H6M5V9)
  meso-2,6-diaminopimelate + H(+) = L-lysine + CO2 [RHEA:15101]
